One subsystem of 521392.9 (emmamglass/ProbioticsAndWomensHealth), a genome-scale metabolic model of Helcobacillus massiliensis: 5 reactions and 3 genes.
The model file names no subsystems; reactions are grouped by the subsystem or pathway that their identifiers have in BiGG, VMH, KEGG or MetaCyc, so a group may be only a fragment of its pathway.
Gene identifiers with a prefix, such as blut:EW640_09460, appear to be sequence matches in KEGG and can belong to other species.

reaction | equation | compartment | EC | gene rule | PMID
3-Cresol,NADPH:oxogen oxidoreductase (2-hydroxylating) | m-Cresol + NADPH + O2 + H+ → 3-Methylcatechol + H2O + NADP | cytosol | 1.14.13.7 | blut:EW640_09460 | -
4-Methylmuconolactone lyase (decyclizing) | 4-Methylmuconolactone → H+ + 3-Methyl-cis,cis-muconate | cytosol | 5.5.1.1, 5.5.1.7 | led:BBK82_43845 | -
muconate cycloisomerase | 3-Methyl-cis,cis-muconate + H+ ⇌ 3-Methylmuconolactone | cytosol | 5.5.1.1 | led:BBK82_43845 | -
Dienelactone Hydrolase | 2-Chloro-5-methyl-cis-dienelactone + H2O ⇌ 2-Chloro-5-methylmaleylacetate + H+ | cytosol | 3.1.1.45 | brv:CFK39_04745 | -
Dienelactone Hydrolase | 3-Chloro-2-methylmaleylacetate + H+ → 3-Chloro-2-methyldienelactone + H2O | cytosol | 3.1.1.45 | brv:CFK39_04745 | -

Subsystem: Toluene degradation